A KEGG organism pathway
Organism: Heterocephalus glaber (naked mole-rat) (Eukaryotes > Animals > Mammals > Rodents)
The steps and any description are KEGG's general ones. This genome's genes are matched to them by orthology.

Reaction sequence 1
(1) D-Galactose <=> alpha-D-Galactose (R10619, EC 5.1.3.3). Catalysed by aldose 1-epimerase: Galm (101702820).
(2) alpha-D-Galactose => alpha-D-Galactose 1-phosphate. ATP + alpha-D-Galactose <=> ADP + alpha-D-Galactose 1-phosphate (R01092, EC 2.7.1.6). Catalysed by galactokinase: Galk1 (101726464).
(3) alpha-D-Galactose 1-phosphate + UDP-glucose <=> UDP-alpha-D-galactose + D-Glucose 1-phosphate. UDP-glucose + alpha-D-Galactose 1-phosphate <=> D-Glucose 1-phosphate + UDP-alpha-D-galactose (R00955, EC 2.7.7.12). Catalysed by UDPglucose--hexose-1-phosphate uridylyltransferase: Galt (101708590).
(4) UDP-alpha-D-galactose <=> UDP-glucose. UDP-glucose <=> UDP-alpha-D-galactose (R00291, EC 5.1.3.2). Catalysed by UDP-glucose 4-epimerase: Gale (101714632).

Further reactions
- D-Galactose <=> Galactitol. D-Galactose + NADH + H+ <=> Galactitol + NAD+ (R01093, EC 1.1.1.21). Catalysed by aldehyde reductase: Akr1b10 (101706493), Akr1b1 (101720124), 101705915.
- D-Tagatose 6-phosphate <=> D-Tagatose 1,6-bisphosphate. D-Tagatose 6-phosphate + ATP <=> D-Tagatose 1,6-bisphosphate + ADP (R03236, EC 2.7.1.11). Catalysed by 6-phosphofructokinase 1: Pfkl (101724978), Pfkp (101709405), Pfkm (101705614).
- D-Tagatose 6-phosphate <=> D-Tagatose 1,6-bisphosphate. CTP + D-Tagatose 6-phosphate <=> CDP + D-Tagatose 1,6-bisphosphate (R03237, EC 2.7.1.11). Catalysed by 6-phosphofructokinase 1: Pfkl, Pfkp, Pfkm.
- D-Tagatose 6-phosphate <=> D-Tagatose 1,6-bisphosphate. UTP + D-Tagatose 6-phosphate <=> UDP + D-Tagatose 1,6-bisphosphate (R03238, EC 2.7.1.11). Catalysed by 6-phosphofructokinase 1: Pfkl, Pfkp, Pfkm.
- D-Tagatose 6-phosphate <=> D-Tagatose 1,6-bisphosphate. ITP + D-Tagatose 6-phosphate <=> IDP + D-Tagatose 1,6-bisphosphate (R03239, EC 2.7.1.11). Catalysed by 6-phosphofructokinase 1: Pfkl, Pfkp, Pfkm.
- D-Galactose <=> Galactitol. D-Galactose + NADPH + H+ <=> Galactitol + NADP+ (R01095, EC 1.1.1.21). Catalysed by aldehyde reductase: Akr1b10, Akr1b1, 101705915.
- UDP-alpha-D-galactose => Lactose. UDP-alpha-D-galactose + D-Glucose <=> UDP + Lactose (R00503, EC 2.4.1.22). Catalysed by alpha-lactalbumin: Lalba (101701591); beta-1,4-galactosyltransferase 1: 101698779, B4galt1 (101721414); beta-1,4-galactosyltransferase 2: B4galt2 (101718811).
- Lactose => alpha-D-Glucose + D-Galactose. Lactose + H2O <=> alpha-D-Glucose + D-Galactose (R01678, EC 3.2.1.108, 3.2.1.23). Catalysed by lactase-phlorizin hydrolase: Lct (101697396); beta-galactosidase: Glb1 (101712908).
- alpha-D-Glucose <=> alpha-D-Glucose 6-phosphate. ATP + alpha-D-Glucose <=> ADP + alpha-D-Glucose 6-phosphate (R01786, EC 2.7.1.1, 2.7.1.2). Catalysed by hexokinase: Hk2 (101722401), Hk3 (101706410), Hk1 (101709130), Hkdc1 (101708521); glucokinase: Gck (101721664).
- alpha-D-Glucose 6-phosphate <=> alpha-D-Glucose. alpha-D-Glucose 6-phosphate + H2O <=> alpha-D-Glucose + Orthophosphate (R01788, EC 3.1.3.9). Catalysed by glucose-6-phosphatase: G6pc2 (101715644), G6pc1 (101708598), G6pc3 (101723886).
- alpha-D-Galactosyl-(1->3)-1D-myo-inositol <=> D-Galactose + myo-Inositol. alpha-D-Galactosyl-(1->3)-1D-myo-inositol + H2O <=> myo-Inositol + D-Galactose (R01194, EC 3.2.1.22). Catalysed by alpha-galactosidase: Gla (101713601).
- Raffinose => Sucrose. Raffinose + H2O <=> D-Galactose + Sucrose (R01103, EC 3.2.1.22). Catalysed by alpha-galactosidase: Gla.
- Sucrose => D-Glucose + D-Fructose. Sucrose + H2O <=> D-Fructose + D-Glucose (R00801, EC 3.2.1.10, 3.2.1.20, 3.2.1.48). Catalysed by sucrase-isomaltase: Si (101711933); maltase-glucoamylase: Mgam (101711183), Mgam2 (101711548); lysosomal alpha-glucosidase: Gaa (101718861); neutral alpha-glucosidase C: Ganc (101707173).
- Melibiose => D-Galactose + D-Glucose. Melibiose + H2O <=> D-Galactose + D-Glucose (R01101, EC 3.2.1.22). Catalysed by alpha-galactosidase: Gla.
- Stachyose => D-Galactose + Raffinose. Stachyose + H2O <=> Raffinose + D-Galactose (R03634, EC 3.2.1.22). Catalysed by alpha-galactosidase: Gla.
- D-Gal alpha 1->6D-Gal alpha 1->6D-Glucose => Melibiose + D-Galactose. D-Gal alpha 1->6D-Gal alpha 1->6D-Glucose + H2O <=> D-Galactose + Melibiose (R05549, EC 3.2.1.22). Catalysed by alpha-galactosidase: Gla.
- D-Glucose 1-phosphate <=> UDP-glucose. UTP + D-Glucose 1-phosphate <=> Diphosphate + UDP-glucose (R00289, EC 2.7.7.9). Catalysed by UTP--glucose-1-phosphate uridylyltransferase: Ugp2 (101717993).
- D-Glucose 1-phosphate <=> alpha-D-Glucose 6-phosphate (R00959, EC 5.4.2.2). Catalysed by phosphoglucomutase: Pgm1 (101711743); phosphoglucomutase / phosphopentomutase: Pgm2 (101712721).
- 3-beta-D-Galactosyl-sn-glycerol <=> Glycerol + D-Galactose. 3-beta-D-Galactosyl-sn-glycerol + H2O <=> D-Galactose + Glycerol (R01104, EC 3.2.1.22). Catalysed by alpha-galactosidase: Gla.
- Epimelibiose <=> D-Mannose + D-Galactose. Epimelibiose + H2O <=> D-Mannose + D-Galactose (R01329, EC 3.2.1.22). Catalysed by alpha-galactosidase: Gla.
- Melibiitol <=> D-Sorbitol + D-Galactose. Melibiitol + H2O <=> D-Sorbitol + D-Galactose (R02926, EC 3.2.1.22). Catalysed by alpha-galactosidase: Gla.

Compounds on the reference map, across all species
UDP-glucose; D-Glucose; UDP-alpha-D-galactose; D-Fructose 6-phosphate; Sucrose; D-Fructose; D-Glucose 1-phosphate; Glycerone phosphate; Glycerol; D-Glyceraldehyde 3-phosphate; D-Galactose; myo-Inositol; D-Mannose; Lactose; alpha-D-Glucose; alpha-D-Galactose 1-phosphate; Raffinose; D-Glyceraldehyde; alpha-D-Glucose 6-phosphate; D-Sorbitol; D-Tagatose; D-Galactonate; alpha-D-Galactose; D-Tagatose 6-phosphate; D-Galactose 6-phosphate; N-Acetyl-D-galactosamine; 2-Dehydro-3-deoxy-D-galactonate; alpha-D-Galactosyl-(1->3)-1D-myo-inositol; 2-Dehydro-3-deoxy-6-phospho-D-galactonate; Stachyose; Galactitol; D-Galactosamine; D-Galactono-1,5-lactone; D-Galactono-1,4-lactone; UDP-alpha-D-galactofuranose; D-Tagatose 1,6-bisphosphate; Lactose 6'-phosphate; Melibiitol; Epimelibiose; 3-beta-D-Galactosyl-sn-glycerol; Melibiose; D-Gal alpha 1->6D-Gal alpha 1->6D-Glucose; Galactan; Galactitol 1-phosphate; N-Acetyl-D-galactosamine 6-phosphate; D-Galactosamine 6-phosphate

The pathway described above: Galactose metabolism - Heterocephalus glaber (naked mole-rat)
KEGG pathway hgl00052
Class: Metabolism > Carbohydrate metabolism

Modules complete in this genome
- Galactose degradation, Leloir pathway, galactose => alpha-D-glucose-1P (M00632)
- UDP-Gal biosynthesis, Gal => UDP-Gal (M00554)

Related pathways
- Glycolysis / Gluconeogenesis; Pentose phosphate pathway; Pentose and glucuronate interconversions; Fructose and mannose metabolism; Amino sugar and nucleotide sugar metabolism
